# Carbon fixation in photosynthetic organisms - Peribacillus asahii
KEGG pathway pasa00710
Organism: Peribacillus asahii (Prokaryotes > Bacteria > Bacilli > Peribacillus)
The steps and any description are KEGG's general ones. This genome's genes are matched to them by orthology.
Class: Metabolism > Energy metabolism

Reductive pentose phosphate cycle (Calvin cycle) (module M00165, partly present):
1. CO2 + D-Ribulose 1,5-bisphosphate => 3-Phospho-D-glycerate. Reaction R00024. No gene is listed for this step.
2. 3-Phospho-D-glycerate => 3-Phospho-D-glyceroyl phosphate. ATP + 3-Phospho-D-glycerate <=> ADP + 3-Phospho-D-glyceroyl phosphate (R01512, EC 2.7.2.3). Catalysed by phosphoglycerate kinase: BAOM_4584.
3. 3-Phospho-D-glyceroyl phosphate => D-Glyceraldehyde 3-phosphate. D-Glyceraldehyde 3-phosphate + Orthophosphate + NAD+ <=> 3-Phospho-D-glyceroyl phosphate + NADH + H+ (R01061, EC 1.2.1.12, 1.2.1.59). Catalysed by glyceraldehyde 3-phosphate dehydrogenase (phosphorylating): BAOM_4585; glyceraldehyde-3-phosphate dehydrogenase (NAD(P)+) (phosphorylating): BAOM_4065. Alternatively: D-Glyceraldehyde 3-phosphate + Orthophosphate + NADP+ <=> 3-Phospho-D-glyceroyl phosphate + NADPH + H+ (R01063, EC 1.2.1.59). Catalysed by glyceraldehyde-3-phosphate dehydrogenase (NAD(P)+) (phosphorylating): BAOM_4065.
4. D-Glyceraldehyde 3-phosphate <=> Glycerone phosphate (R01015, EC 5.3.1.1). Catalysed by triosephosphate isomerase (TIM): BAOM_4583.
5. D-Glyceraldehyde 3-phosphate + Glycerone phosphate => D-Fructose 1,6-bisphosphate. D-Fructose 1,6-bisphosphate <=> Glycerone phosphate + D-Glyceraldehyde 3-phosphate (R01068, EC 4.1.2.13). Catalysed by fructose-bisphosphate aldolase, class II: BAOM_4889.
6. D-Fructose 1,6-bisphosphate => D-Fructose 6-phosphate. D-Fructose 1,6-bisphosphate + H2O <=> D-Fructose 6-phosphate + Orthophosphate (R00762, EC 3.1.3.11). Catalysed by fructose-1,6-bisphosphatase II: glpX (BAOM_4886).
7. D-Fructose 6-phosphate + D-Glyceraldehyde 3-phosphate <=> D-Erythrose 4-phosphate + D-Xylulose 5-phosphate (R01067, EC 2.2.1.1). Catalysed by transketolase: BAOM_1888.
8. D-Erythrose 4-phosphate + Glycerone phosphate => Sedoheptulose 1,7-bisphosphate. Sedoheptulose 1,7-bisphosphate <=> Glycerone phosphate + D-Erythrose 4-phosphate (R01829, EC 4.1.2.13). Catalysed by fructose-bisphosphate aldolase, class II: BAOM_4889.
9. From the product of step 7: D-Erythrose 4-phosphate + D-Fructose 6-phosphate => Sedoheptulose 7-phosphate + D-Glyceraldehyde 3-phosphate. Sedoheptulose 7-phosphate + D-Glyceraldehyde 3-phosphate <=> D-Erythrose 4-phosphate + D-Fructose 6-phosphate (R08575, EC 2.2.1.2). Catalysed by transaldolase: BAOM_4888.
10. From the product of step 8: Sedoheptulose 1,7-bisphosphate => Sedoheptulose 7-phosphate. Reaction R01845. No gene is listed for this step.
11. Sedoheptulose 7-phosphate + D-Glyceraldehyde 3-phosphate <=> D-Ribose 5-phosphate + D-Xylulose 5-phosphate (R01641, EC 2.2.1.1). Catalysed by transketolase: BAOM_1888.
12. D-Ribose 5-phosphate <=> D-Ribulose 5-phosphate (R01056, EC 5.3.1.6). Catalysed by ribose 5-phosphate isomerase B: rpiB (BAOM_4875).
13. From the product of step 11: D-Xylulose 5-phosphate => D-Ribulose 5-phosphate. D-Ribulose 5-phosphate <=> D-Xylulose 5-phosphate (R01529, EC 5.1.3.1). Catalysed by ribulose-phosphate 3-epimerase: rpe (BAOM_1610).
14. D-Ribulose 5-phosphate => D-Ribulose 1,5-bisphosphate. Reaction R01523. No gene is listed for this step.

Further reactions:
* Oxaloacetate => (S)-Malate. (S)-Malate + NAD+ <=> Oxaloacetate + NADH + H+ (R00342, EC 1.1.1.37). Catalysed by malate dehydrogenase: mdh (BAOM_3164), mdh (BAOM_4075).
* Oxaloacetate => Phosphoenolpyruvate. ATP + Oxaloacetate <=> ADP + Phosphoenolpyruvate + CO2 (R00341, EC 4.1.1.49). Catalysed by phosphoenolpyruvate carboxykinase (ATP): BAOM_4202.
